Pathway: Steroid degradation - Verminephrobacter eiseniae
KEGG pathway vei00984
Organism: Verminephrobacter eiseniae (Prokaryotes > Bacteria > Betaproteobacteria > Verminephrobacter)
The steps and any description are KEGG's general ones. This genome's genes are matched to them by orthology.
Class: Metabolism > Xenobiotics biodegradation and metabolism

Reactions:
  (2E)-3-[(3aS,4S,5R,7aS)-5-Hydroxy-7a-methyl-1-oxooctahydro-1H-inden-4-yl]prop-2-enoyl-CoA => 3-[(3aS,4S,5R,7aS)-5-Hydroxy-7a-methyl-1-oxooctahydro-1H-inden-4-yl]-3-hydroxypropanoyl-CoA. (2E)-3-[(3aS,4S,5R,7aS)-5-Hydroxy-7a-methyl-1-oxooctahydro-1H-inden-4-yl]prop-2-enoyl-CoA + H2O <=> 3-[(3aS,4S,5R,7aS)-5-Hydroxy-7a-methyl-1-oxooctahydro-1H-inden-4-yl]-3-hydroxypropanoyl-CoA (R13477, EC 4.2.1.-). Catalysed by enoyl-CoA hydratase: Veis_0438.
  3-[(3aS,4S,5R,7aS)-5-Hydroxy-7a-methyl-1-oxooctahydro-1H-inden-4-yl]-3-hydroxypropanoyl-CoA <=> 3-[(3aS,4S,5R,7aS)-5-Hydroxy-7a-methyl-1-oxooctahydro-1H-inden-4-yl]-3-oxopropanoyl-CoA (R13478). Catalysed by 3-hydroxyl acyl-CoA dehydrogenase: Veis_2933.
  3-[(3aS,4S,5R,7aS)-5-Hydroxy-7a-methyl-1-oxooctahydro-1H-inden-4-yl]-3-oxopropanoyl-CoA => Acetyl-CoA + (3aS,4S,5R,7aS)-5-Hydroxy-7a-methyl-1-oxooctahydro-1H-indene-4-carboxyl-CoA. 3-[(3aS,4S,5R,7aS)-5-Hydroxy-7a-methyl-1-oxooctahydro-1H-inden-4-yl]-3-oxopropanoyl-CoA + CoA <=> (3aS,4S,5R,7aS)-5-Hydroxy-7a-methyl-1-oxooctahydro-1H-indene-4-carboxyl-CoA + Acetyl-CoA (R13479, EC 2.3.1.16). Catalysed by acetyl-CoA acyltransferase: Veis_1791, Veis_4193, Veis_4960.
  9-Carboxy-6-methyl-3,7-dioxononanoyl-CoA => Acetyl-CoA + 7-Carboxy-4-methyl-5-oxoheptanoyl-CoA. 9-Carboxy-6-methyl-3,7-dioxononanoyl-CoA + CoA <=> 7-Carboxy-4-methyl-5-oxoheptanoyl-CoA + Acetyl-CoA (R13483, EC 2.3.1.16). Catalysed by acetyl-CoA acyltransferase: Veis_1791, Veis_4193, Veis_4960.
  (25R)-3-Oxocholest-4-en-26-oyl-CoA <=> (25S)-3-Oxocholest-4-en-26-oyl-CoA (R13462, EC 5.1.99.4). Catalysed by alpha-methylacyl-CoA racemase: Veis_0238, Veis_0433.
  2-Hydroxy-cis-hex-2,4-dienoate => 4-Hydroxy-2-oxohexanoic acid. 2-Hydroxy-cis-hex-2,4-dienoate + H2O <=> 4-Hydroxy-2-oxohexanoic acid (R05864, EC 4.2.1.132). Catalysed by 2-oxopent-4-enoate/cis-2-oxohex-4-enoate hydratase: Veis_2785.
  4-Hydroxy-2-oxohexanoic acid => Pyruvate + Propanal. Propanal + Pyruvate <=> 4-Hydroxy-2-oxohexanoic acid (R05298, EC 4.1.3.43). Catalysed by 4-hydroxy-2-oxovalerate/4-hydroxy-2-oxohexanoate aldolase: Veis_2781.
  Propanal <=> Propanoyl-CoA. Propanal + NAD+ + CoA <=> Propanoyl-CoA + NADH + H+ (R09097, EC 1.2.1.87). Catalysed by acetaldehyde/propanal dehydrogenase: Veis_2782.
  3,24-Dioxocholest-4-en-26-oyl-CoA => Propanoyl-CoA + 3-Oxochol-4-en-24-oyl-CoA. 3,24-Dioxocholest-4-en-26-oyl-CoA + CoA <=> 3-Oxochol-4-en-24-oyl-CoA + Propanoyl-CoA (R13467, EC 2.3.1.16). Catalysed by acetyl-CoA acyltransferase: Veis_1791, Veis_4193, Veis_4960.
  3,22-Dioxochol-4-en-24-oyl-CoA => Acetyl-CoA + 3-Oxopregnene-20-carboxyl-CoA. 3,22-Dioxochol-4-en-24-oyl-CoA + CoA <=> 3-Oxopregnene-20-carboxyl-CoA + Acetyl-CoA (R13471, EC 2.3.1.16). Catalysed by acetyl-CoA acyltransferase: Veis_1791, Veis_4193, Veis_4960.
